A KEGG organism pathway
Organism: Anolis sagrei ordinatus (Brown anole) (Eukaryotes > Animals > Reptiles > Squamata)
Projected from a reference pathway through KEGG orthologs, so not all of it need apply to this organism.

[Interactions and regulation (reference wiring, genes placed by orthology)]
- CUBN binds AMN.
- Cyanocobalamin/Methylcobalamin/Cobamide coenzyme binds the complex of CBLIF + CUBN.
- CBLIF binds Cyanocobalamin/Methylcobalamin/Cobamide coenzyme.
- CBLIF dissociates from Cyanocobalamin/Methylcobalamin/Cobamide coenzyme.
- Cyanocobalamin/Methylcobalamin/Cobamide coenzyme binds MMACHC.
- TCN2 binds Cyanocobalamin/Methylcobalamin/Cobamide coenzyme.
- Retinol binds RBP2.

[Genes]
- LRAT (132776785): lecithin retinol acyltransferase [K00678; EC 2.3.1.135]
- BTD (132778720): biotinidase [K01435; EC 3.5.1.12]
- 132782084: multidrug resistance-associated protein 1-like [K05665; EC 7.6.2.3]
- ABCD4 (132764594): lysosomal cobalamin transporter ABCD4 isoform X1 [K05678; EC 7.6.2.8]
- APOA1 (132782310): apolipoprotein A-I [K08757]
- SCARB1 (132781367): scavenger receptor class B member 1 isoform X1 [K13885]
- 132770982: inactive pancreatic lipase-related protein 1-like isoform X1 [K14073; EC 3.1.1.3]
- SLC5A6 (132761758): LOW QUALITY PROTEIN: sodium-dependent multivitamin transporter [K14386]
- APOB (132782320): apolipoprotein B [K14462]
- 132772240: putative N-acetylated-alpha-linked acidic dipeptidase [K14592; EC 3.4.17.21]
- SLC19A1 (132772387): reduced folate transporter [K14609]
- SLC19A3 (132770652): thiamine transporter 2 [K14610]
- SLC19A2 (132772049): thiamine transporter 1 [K14610]
- 132776046: solute carrier family 23 member 1-like [K14611]
- SLC23A1 (132781892): solute carrier family 23 member 1 [K14611]
- SLC46A1 (132763359): proton-coupled folate transporter [K14613]
- CBLIF (132761897): gastric intrinsic factor [K14615]
- CUBN (132779680): cubilin [K14616]
- LMBRD1 (132760714): LMBR1 domain-containing protein 1 [K14617]
- MMACHC (132773851): cyanocobalamin reductase / alkylcobalamin dealkylase isoform X1 [K14618; EC 1.16.1.6, 2.5.1.151]
- TCN2 (132781232): transcobalamin-2 [K14619]
- 132772903: riboflavin transporter 2-like [K14620]
- SLC52A3 (132773011): solute carrier family 52, riboflavin transporter, member 3 [K14620]
- PLB1 (132761338): phospholipase B1, membrane-associated [K14621; EC 3.1.1.4, 3.1.1.5]
- RBP2 (132770689): retinol binding protein 2 [K14622]
- AMN (132762191): protein amnionless [K18259]

Name of this pathway: Vitamin digestion and absorption - Anolis sagrei ordinatus (Brown anole)
KEGG pathway asao04977
Class: Organismal Systems > Digestive system

Vitamins are a diverse and chemically unrelated group of organic substances that share a common feature of being essential for normal health and well-being. They catalyze numerous biochemical reactions. Because humans and other mammals cannot synthesize these compounds (except for some synthesis of niacin), they must obtain them from exogenous sources via intestinal absorption. Vitamins are classified based on their solubility in water or fat. Most of the water-soluble vitamins are transported across the small intestinal membrane by carrier-mediated mechanisms, but vitamin B12, cobalamin, is transported by a receptor-mediated mechanism. Intestinal absorption of fat-soluble vitamins requires all of the processes needed for fat absorption. After digestion, these vitamins and the products of pancreatic hydrolysis of triglycerides (TG) are emulsified by bile salts to form mixed micelles which are taken up by intestinal enterocytes and incorporated into chylomicrons (CM). CM are then secreted into the lymphatic system, and finally moves into the plasma.
